Pathway: Fluorobenzoate degradation - Streptomyces bathyalis
KEGG pathway sbat00364
Organism: Streptomyces bathyalis (Prokaryotes > Bacteria > Actinomycetota > Streptomyces)
Projected from a reference pathway through KEGG orthologs, so not all of it need apply to this organism.
Class: Metabolism > Xenobiotics biodegradation and metabolism

## Reactions
2-Bromomaleylacetate => 2-Maleylacetate. 2-Bromomaleylacetate + NADH + H+ <=> 2-Maleylacetate + NAD+ + Bromide (R07781, EC 1.3.1.32). Catalysed by maleylacetate reductase: G4Z16_31350.
Bromoxynil => 3,5-Dibromo-4-hydroxybenzamide. Bromoxynil + H2O <=> 3,5-Dibromo-4-hydroxybenzamide (R07780, EC 4.2.1.84). Catalysed by nitrile hydratase subunit alpha: G4Z16_26480.
